L-histidine biosynthesis in Phytophthora infestans T30-4

Class: Amino-acid biosynthesis. Proteins placed by automatic annotation (unreviewed entries).

Sub-pathway: L-histidine from 5-phospho-alpha-D-ribose 1-diphosphate
Step 1 of 9: ATP phosphoribosyltransferase (EC 2.4.2.17). Genes: PITG_09582 (D0NCB8)
  1-(5-phospho-beta-D-ribosyl)-ATP + diphosphate = 5-phospho-alpha-D-ribose 1-diphosphate + ATP [RHEA:18473]
Step 3 of 9: phosphoribosyl-AMP cyclohydrolase (EC 3.5.4.19); phosphoribosyl-ATP diphosphatase (EC 3.6.1.31). Genes: PITG_09698 (D0NCL3)
  1-(5-phospho-beta-D-ribosyl)-5'-AMP + H2O = 1-(5-phospho-beta-D-ribosyl)-5-[(5-phospho-beta-D-ribosylamino)methylideneamino]imidazole-4-carboxamide [RHEA:20049]
  1-(5-phospho-beta-D-ribosyl)-ATP + H2O = 1-(5-phospho-beta-D-ribosyl)-5'-AMP + diphosphate + H(+) [RHEA:22828]
Step 5 of 9: imidazole glycerol-phosphate synthase (EC 4.3.2.10); glutaminase (EC 3.5.1.2). Genes: PITG_05245 (D0N3W2)
  5-[(5-phospho-1-deoxy-D-ribulos-1-ylimino)methylamino]-1-(5-phospho-beta-D-ribosyl)imidazole-4-carboxamide + L-glutamine = D-erythro-1-(imidazol-4-yl)glycerol 3-phosphate + 5-amino-1-(5-phospho-beta-D-ribosyl)imidazole-4-carboxamide + L-glutamate + H(+) [RHEA:24793]
  L-glutamine + H2O = L-glutamate + NH4(+) [RHEA:15889]
Step 6 of 9: imidazoleglycerol-phosphate dehydratase (EC 4.2.1.19). Genes: PITG_10777 (D0NH24), PITG_20965 (D0P2W5)
  D-erythro-1-(imidazol-4-yl)glycerol 3-phosphate = 3-(imidazol-4-yl)-2-oxopropyl phosphate + H2O [RHEA:11040]

Not placed at a step:
Other members. Genes: PITG_14634 (D0NQR0)
